Organism: Aeromonas sobria. Proteins placed by automatic annotation (unreviewed entries).

Sub-pathway: 1-deoxy-D-xylulose 5-phosphate from D-glyceraldehyde 3-phosphate and pyruvate
Step 1 of 1: 1-deoxy-D-xylulose-5-phosphate synthase (EC 2.2.1.7). Genes: dxs (CJP16_17535, A0A2N3IS11)
  D-glyceraldehyde 3-phosphate + pyruvate + H(+) = 1-deoxy-D-xylulose 5-phosphate + CO2 [RHEA:12605]

Pathway: 1-deoxy-D-xylulose 5-phosphate biosynthesis (metabolic intermediate biosynthesis) in Aeromonas sobria.
